Klebsiella_quasipneumoniae_IIIF3SW_P1 (RamanLab/Metabolic-Modelling-of-the-ISS-Microbiome): Lysine biosynthesis
Organism: Klebsiella quasipneumoniae
3 reactions.
The model file names no subsystems; reactions are grouped by the subsystem or pathway that their identifiers have in BiGG, VMH, KEGG or MetaCyc, so a group may be only a fragment of its pathway.

- L-2-Amino-6-oxopimelate → H2O + H+ + tetrahydrodipicolinate in the cytosol. rxn03012 (EC 3.5.99.-), no gene assigned.
- ATP + meso-2,6-Diaminopimelate + UDP-N-acetylmuramoyl-L-alanyl-D-glutamate → H+ + ADP + UDP-N-acetylmuramoyl-L-alanyl-D-gamma-glutamyl-meso-2-6-diaminopimelate + Phosphate in the cytosol. UDP-N-acetylmuramoyl-L-alanyl-D-glutamate:(L)-meso-2,6-diaminoheptanedioate gamma-ligase (ADP-forming) (EC 6.3.2.13), no gene assigned.
- UDP-N-acetylmuramoyl-L-alanyl-D-gamma-glutamyl-meso-2-6-diaminopimelate + Ala-Ala + ATP → UDP-N-acetylmuramoyl-L-alanyl-D-glutamyl-6-carboxy-L-lysyl-D-alanyl- D-alanine + H+ + ADP + Phosphate in the cytosol. UDP-N-acetylmuramoyl-L-alanyl-D-glutamyl-meso-2,6-diaminoheptanedioate:D-alanyl-D-alanine ligase(ADP-forming) (EC 6.3.2.15, 6.3.2.10), no gene assigned.